Clusters of the STRING functional association network
Organism: Saccharomyces kudriavzevii IFO 1802

Gluconeogenesis, and Enolase: YDR050C, YCR012W, YKL152C, YHR174W, YBR196C
Pentose-phosphate shunt: YGR248W, YDR248C, YGR194C, YJL121C, YGR043C, YHR183W, YGR256W, YNL241C, YOR095C, YHR163W
D-gluconate catabolic process, and Carbohydrate kinase, FGGY, N-terminal: YDR248C, YGR194C, YJL121C, YHR183W, YOR095C
Ribose-phosphate pyrophosphokinase: YER099C, YBL068W, YOL061W, YCR036W, YHL011C
Mixed, incl. Seripauperin and TIP1 family, and TP53 regulates transcription of several additional cell death genes whose specific roles in p53-dependent apoptosis remain uncertain: YDR501W, YFL052W, YNL181W, YBR053C, YLL012W, YKL055C, YJR107W, SKUD_199605, YMR246W, SKUD_130301, SKUD_157502, YOR356W, YGR037C, YGR288W, YGL205W, YBR046C, YBR297W, YLR426W, YLR300W, YCR102C, YGR207C, YOR298W, YKL107W, YER101C, YML099C, YIL009W, YBL069W, YDR125C, SKUD_186105, YGL085W, SKUD_198406, SKUD_193108, SKUD_188502, YNL094W, YKL140W, YDL114W, YER015W, SKUD_116701, YER061C, YPR004C, YNL202W, YBR026C, YGL037C, SKUD_201605, SKUD_166601, YLR327C, SKUD_197005, YMR152W, YJR150C, YGR110W, YJR030C, YOR190W, YOR246C
Mixed, incl. Seripauperin and TIP1 family, and Long-chain fatty acid metabolic process: YDR501W, YFL052W, YLL012W, YJR107W, SKUD_199605, YMR246W, SKUD_157502, YOR356W, YGR037C, YGR288W, YGL205W, YBR297W, YGR207C, YOR298W, YIL009W, YGL085W, SKUD_193108, YER015W, SKUD_116701, YPR004C, SKUD_201605, SKUD_166601, YJR150C
Mixed, incl. Long-chain fatty acid metabolic process, and Seripauperin and TIP1 family: YLL012W, YJR107W, YMR246W, SKUD_157502, YOR356W, YGR037C, YGL205W, YGR207C, YOR298W, YIL009W, YER015W, SKUD_116701, YPR004C, SKUD_201605, SKUD_166601
Long-chain fatty acid metabolic process, and Lipase (class 3): YJR107W, YMR246W, YGL205W, YOR298W, YIL009W, YER015W
Electron transfer flavoprotein domain, and NAD(P)-binding Rossmann-like domain: YOR356W, YGR207C, SKUD_116701, YPR004C, SKUD_166601
Mixed, incl. Short-chain dehydrogenase/reductase SDR, and GroES-like superfamily: YNL181W, YBR053C, YKL055C, SKUD_130301, YBR046C, YLR426W, YLR300W, YCR102C, YKL107W, YER101C, YBL069W, YDR125C, SKUD_188502, YNL094W, YKL140W, YDL114W, YER061C, YNL202W, YBR026C, YGL037C, YLR327C, SKUD_197005, YMR152W, YGR110W, YOR190W, YOR246C
Mixed, incl. Short-chain dehydrogenase/reductase SDR, and Glucan exo-1,3-beta-glucosidase activity: YBR053C, YKL055C, YBR046C, YLR426W, YLR300W, YKL107W, YDL114W, YER061C, YNL202W, YBR026C, YGL037C, YLR327C, YOR190W
Fatty acid biosynthesis, and The retinoid cycle in cones (daylight vision): YKL055C, YDL114W, YER061C, YNL202W, YBR026C
Mixed, incl. Lactone metabolic process, and Hyaluronan/mRNA-binding protein: YBR053C, YLR426W, YGL037C, YLR327C, YOR190W
Mixed, incl. Malaria, and Ferroxidase complex: YBR207W, YBR168W, YER149C, YGR234W, YFL041W, YPL186C, YNL234W, YER145C, YHR132C, YIL169C, YER150W
TP53 regulates transcription of several additional cell death genes whose specific roles in p53-dependent apoptosis remain uncertain, and The canonical retinoid cycle in rods (twilight vision): YNL181W, SKUD_130301, YCR102C, YER101C, YBL069W, YDR125C, SKUD_188502, YNL094W, YKL140W, SKUD_197005, YMR152W, YGR110W, YOR246C
TP53 regulates transcription of several additional cell death genes whose specific roles in p53-dependent apoptosis remain uncertain, and The canonical retinoid cycle in rods (twilight vision): YNL181W, YBL069W, SKUD_188502, YMR152W, YOR246C
Mixed, incl. Malaria, and Peroxin domain: YBR168W, YER149C, YGR234W, YPL186C, YNL234W, YHR132C
Cardiolipin acyl-chain remodeling, and Keratinization: SKUD_130301, YDR125C, YKL140W, SKUD_197005, YGR110W
Mixed, incl. Chloride transport, and Hydrolase activity, acting on acid carbon-carbon bonds: YLR099C, YNL168C, YCL036W, YHR179W, YHL008C
Mixed, incl. Fructose biosynthesis, and Amino acid catabolic process via Ehrlich pathway: YGL256W, YHR104W, YML070W, YNL050C, YIR035C, SKUD_189902, YDL124W, YMR303C, YBR149W, YCR105W, YLR134W, YKL221W, YJR159W, YDL110C, YDR368W, YMR083W, YAL060W, YMR041C, YDR380W, YNL331C, YDL080C, YOR120W, YML004C, YJR096W, YBR145W, YOR043W, YJL068C
Amino acid catabolic process via Ehrlich pathway, and Alcohol dehydrogenase, zinc-type, conserved site: YGL256W, YNL050C, YMR303C, YCR105W, YLR134W, YJR159W, YDL110C, YMR083W, YAL060W, YDR380W, YDL080C, YBR145W, YOR043W, YJL068C
Amino acid catabolic process via Ehrlich pathway, and Regulation of vitamin metabolic process: YGL256W, YMR303C, YCR105W, YMR083W, YDR380W, YDL080C, YBR145W
Formation of xylulose-5-phosphate, and Cellular response to aldehyde: YNL050C, YJR159W, YDL110C, YAL060W, YJL068C
Aldo/keto reductase family, and Alditol catabolic process: YHR104W, YML070W, YIR035C, SKUD_189902, YDL124W, YBR149W, YDR368W, YMR041C, YNL331C, YJR096W
D-xylose catabolic process, and Alditol catabolic process: YHR104W, YML070W, SKUD_189902, YDR368W, YJR096W
Mixed, incl. Nucleoside monophosphate metabolic process, and Riboflavin metabolic process: YOR128C, YGL248W, YOR236W, YLR429W, YJR105W, IMD, YER170W, YIL083C, YML056C, YGL101W, YOR360C, YCR059C, YDR531W, YDR400W, YNR064C, YEL042W, YJR057W, YFR007W, YDL036C, YBR252W, YNL220W, YMR120C, YAR015W, YBR284W, YNL141W, YBR025C, YLR028C, YDL177C, YML022W, YJR133W, YDR441C, YJL035C, YDR196C, YMR130W, YLR245C, YDR454C, YOL143C, YDR226W, YDL238C, YLR209C, YBR256C, YBR153W, YKR072C, YHR144C, YBL033C, YKL024C, YDR487C, YBR214W, IMD-2, YML035C, YBR242W, YHR216W, YLR126C, YDR399W
Mixed, incl. Purine nucleoside monophosphate metabolic process, and Riboflavin metabolic process: YOR128C, YGL248W, YLR429W, YJR105W, IMD, YER170W, YML056C, YGL101W, YOR360C, YDR400W, YNR064C, YEL042W, YDL036C, YNL220W, YMR120C, YAR015W, YBR284W, YNL141W, YBR025C, YLR028C, YML022W, YJR133W, YDR441C, YJL035C, YMR130W, YDR454C, YOL143C, YDR226W, YDL238C, YLR209C, YBR256C, YBR153W, YBL033C, YKL024C, YDR487C, YBR214W, IMD-2, YML035C, YBR242W, YHR216W, YLR126C, YDR399W
Purine nucleoside monophosphate metabolic process, and HD/PDEase domain: YOR128C, YGL248W, YJR105W, IMD, YER170W, YML056C, YGL101W, YOR360C, YDR400W, YNR064C, YEL042W, YNL220W, YMR120C, YAR015W, YBR284W, YNL141W, YBR025C, YLR028C, YML022W, YJR133W, YDR441C, YJL035C, YMR130W, YDR454C, YDR226W, YDL238C, YLR209C, YKL024C, YBR214W, IMD-2, YML035C, YBR242W, YHR216W, YLR126C, YDR399W
Purine nucleoside monophosphate metabolic process, and Nucleotide catabolism: YOR128C, YGL248W, YJR105W, YER170W, YML056C, YOR360C, YDR400W, YEL042W, YNL220W, YMR120C, YAR015W, YBR284W, YNL141W, YBR025C, YLR028C, YML022W, YJR133W, YDR441C, YJL035C, YDR454C, YDR226W, YDL238C, YLR209C, YKL024C, YBR214W, IMD-2, YML035C, YLR126C, YDR399W
Nucleotide salvage, and Nucleoside monophosphate kinase activity: YGL248W, YJR105W, YER170W, YOR360C, YDR400W, YEL042W, YBR284W, YNL141W, YBR025C, YML022W, YJR133W, YDR441C, YJL035C, YDR454C, YDR226W, YDL238C, YLR209C, YKL024C, YML035C, YDR399W
Nucleoside monophosphate kinase activity, and Purine salvage: YJR105W, YER170W, YEL042W, YBR284W, YBR025C, YDR441C, YDR454C, YDR226W, YKL024C, YML035C
Purine salvage: YJR105W, YBR284W, YDR441C, YDR226W, YML035C
Ferroxidase complex, and Ferroxidase activity: YBR207W, YFL041W, YER145C, YIL169C, YER150W
Nucleoside monophosphate kinase activity, and YchF, N-terminal: YER170W, YEL042W, YBR025C, YDR454C, YKL024C
Purine nucleosidase activity, and Adenine metabolic process: YDR400W, YNL141W, YML022W, YJL035C, YDL238C, YLR209C
Purine biosynthesis, and MGS-like domain: YNL220W, YMR120C, YBR214W, IMD-2, YLR126C
Riboflavin metabolic process: YLR429W, YOL143C, YBR256C, YBL033C, YDR487C
Coenzyme A biosynthetic process, and Deoxyribose phosphate metabolic process: YOR236W, YIL083C, YDR531W, YJR057W, YBR252W, YDR196C, YKR072C, YHR144C
Polyamine biosynthesis, and S-adenosylmethionine synthetase: YPR069C, YLR146C, YLR017W, YDR502C, YLR180W
Nicotinate and nicotinamide metabolism: YOL068C, YHR074W, YOR209C, YPL015C, YLR328W, YOR025W, YDR191W, YGL224C, YGL067W, YDL042C, YCL047C, YNL129W, YGR010W, YFR047C
